Organism: Castanea mollissima
Source: PlantRegMap (part 12 of 24)

Genes with the motif in their promoter, continued:
g27020, g32482, g9563, g60470, g60912, g70537, g68171, g16385, maker-scaffold08374-augustus-gene-0.9, g33854, g24790, g21389, snap_masked-scaffold07979-abinit-gene-0.7, augustus_masked-scaffold10782-abinit-gene-0.3, g54505, maker-scaffold00540-snap-gene-0.40, g14074, g56605, g20611, g19988, g6359, maker-scaffold02365-snap-gene-0.17, g61002, g71286, g58854,
g28394, maker-scaffold01639-snap-gene-0.21, g50245, g20604, g37335, g59955, g9766, snap_masked-scaffold04036-abinit-gene-0.13, g62031, g71052, maker-scaffold07121-snap-gene-0.6, maker-scaffold05636-snap-gene-0.13, maker-scaffold00536-snap-gene-0.51, maker-scaffold01117-augustus-gene-0.30, g15043, maker-scaffold01794-snap-gene-0.44, g75213, augustus_masked-scaffold37576-abinit-gene-0.0, g12947, g18027, maker-scaffold00013-snap-gene-0.32, augustus_masked-scaffold02763-abinit-gene-0.0, augustus_masked-scaffold05531-abinit-gene-0.1, g13046, g59506,
maker-scaffold01606-augustus-gene-0.26, g15246, augustus_masked-scaffold00060-abinit-gene-1.17, g22, snap_masked-scaffold01062-abinit-gene-0.26, g50434, g37979, maker-scaffold03101-snap-gene-0.26, g26827, augustus_masked-scaffold06808-abinit-gene-0.4, maker-scaffold11423-snap-gene-0.14, g17214, g47193, g63415, g52258, maker-scaffold02922-snap-gene-0.16, g51233, maker-scaffold07355-snap-gene-0.15, g13745, maker-scaffold01170-augustus-gene-0.32, g35023, maker-scaffold00309-augustus-gene-1.20, g26241, g1532, augustus_masked-scaffold11367-abinit-gene-0.3,
maker-scaffold05554-augustus-gene-0.13, snap_masked-scaffold00168-abinit-gene-0.43, maker-scaffold03188-augustus-gene-0.17, g6807, augustus_masked-scaffold16695-abinit-gene-0.0, snap_masked-scaffold00606-abinit-gene-0.34, g55502, g4098, maker-scaffold02999-augustus-gene-0.25, g47097, g28834, augustus_masked-scaffold00179-abinit-gene-0.2, g5707, g23718, g32408, g5656, augustus_masked-scaffold05298-abinit-gene-0.4, maker-scaffold15915-snap-gene-0.4, g48953, maker-scaffold00698-augustus-gene-0.32, g21310, g22411, maker-scaffold00307-snap-gene-1.23, maker-scaffold01289-snap-gene-0.36, maker-scaffold00218-augustus-gene-0.35,
g33973, g18150, maker-scaffold00318-augustus-gene-0.31, maker-scaffold15959-augustus-gene-0.3, g47641, augustus_masked-scaffold02749-abinit-gene-0.6, g9141, maker-scaffold05635-augustus-gene-0.8, g17045, maker-scaffold02900-augustus-gene-0.20, augustus_masked-scaffold07761-abinit-gene-0.2, maker-scaffold15191-snap-gene-0.4, g34505, maker-scaffold00671-augustus-gene-0.34, g79971, maker-scaffold00247-augustus-gene-0.30, g61438, augustus_masked-scaffold03216-abinit-gene-0.2, g34792, maker-scaffold01072-augustus-gene-0.26, maker-scaffold01044-snap-gene-0.24, maker-scaffold18537-augustus-gene-0.4, maker-scaffold06162-snap-gene-0.19, maker-scaffold04574-augustus-gene-0.13, augustus_masked-scaffold17855-abinit-gene-0.0,
maker-scaffold08763-augustus-gene-0.11, g2359, g16768, maker-scaffold01136-augustus-gene-0.38, g33946, g67134, g24868, g67382, g54832, g46960, maker-scaffold01181-snap-gene-0.52, g42165, g10706, maker-scaffold02077-snap-gene-0.43, g51653, g42427, g8096, g35053, g15642, g61308, g54920, g66508, maker-scaffold00229-snap-gene-1.29, g2855, g70178,
maker-scaffold05682-augustus-gene-0.12, maker-scaffold02769-snap-gene-0.23, g31267, g73037, g59775, g15301, g53737, g28778, g13839, maker-scaffold11357-augustus-gene-0.6, g32659, g66713, maker-scaffold22344-augustus-gene-0.2, maker-scaffold06434-snap-gene-0.19, g2136, g51521, maker-scaffold04622-augustus-gene-0.18, g6617, maker-scaffold06797-snap-gene-0.17, augustus_masked-scaffold08991-abinit-gene-0.3, snap_masked-scaffold26386-abinit-gene-0.4, g5867, g50207, g21694, maker-scaffold08602-snap-gene-0.11,
maker-scaffold11772-snap-gene-0.9, g18905, g19073, g24207, g74051, augustus_masked-scaffold02044-abinit-gene-0.9, g66109, maker-scaffold15608-snap-gene-0.8, g40365, g4595, g48810, maker-scaffold00592-snap-gene-0.55, g21958, g49079, g15449, g35595, g4577, maker-scaffold02319-augustus-gene-0.30, g25352, augustus_masked-scaffold01088-abinit-gene-0.1, augustus_masked-scaffold01106-abinit-gene-0.7, g21760, g50725, augustus_masked-scaffold14588-abinit-gene-0.1, g35274,
g1944, maker-scaffold02845-snap-gene-0.35, g39552, augustus_masked-scaffold07076-abinit-gene-0.2, maker-scaffold16572-snap-gene-0.7, maker-scaffold13483-snap-gene-0.8, g45754, g55888, augustus_masked-scaffold08753-abinit-gene-0.1, g69684, g22472, g56928, maker-scaffold10733-snap-gene-0.4, g51660, g13214, maker-scaffold00104-snap-gene-0.34, maker-scaffold14432-snap-gene-0.9, g17668, g15794, g32607, g36318, maker-scaffold07532-snap-gene-0.10, augustus_masked-scaffold02392-abinit-gene-0.3, augustus_masked-scaffold01809-abinit-gene-0.5, maker-scaffold02240-snap-gene-0.30,
maker-scaffold15784-augustus-gene-0.4, g36309, g40739, g64855, g33624, augustus_masked-scaffold00763-abinit-gene-0.13, g73643, g72401, maker-scaffold10535-snap-gene-0.23, g37928, g2236, g6124, g47861, g39785, g70335, maker-scaffold00443-augustus-gene-1.22, g37004, maker-scaffold04806-augustus-gene-0.14, g17288, g46004, augustus_masked-scaffold00265-abinit-gene-0.13, g7516, maker-scaffold05526-augustus-gene-0.18, g69918, g5264,
g23984, g13158, g37470, g35050, g36542, maker-scaffold10879-augustus-gene-0.9, g13319, g5813, g63269, g10346, maker-scaffold07970-augustus-gene-0.6, g48670, g46512, g40459, g65348, g9297, maker-scaffold24171-snap-gene-0.3, g42655, g13709, g5700, g59343, g38134, g43520, maker-scaffold00071-augustus-gene-0.17, g73025,
g28326, g21381, g72115, maker-scaffold11591-augustus-gene-0.11, g41271, maker-scaffold00235-augustus-gene-0.27, g68138, maker-scaffold00988-augustus-gene-0.37, g23946, g62164, g43966, maker-scaffold01061-augustus-gene-0.30, maker-scaffold02702-augustus-gene-0.23, maker-scaffold00326-augustus-gene-0.36, g30652, g27732, g33452, g60022, snap_masked-scaffold03784-abinit-gene-0.9, g53902, g13795, maker-scaffold10446-augustus-gene-0.12, maker-scaffold05558-snap-gene-0.12, maker-scaffold00147-snap-gene-1.33, g16121,
maker-scaffold04475-augustus-gene-0.14, maker-scaffold01057-augustus-gene-0.28, g15387, maker-scaffold06985-augustus-gene-0.4, g10280, maker-scaffold00572-snap-gene-0.35, maker-scaffold00259-snap-gene-1.21, g41834, g50757, g60019, g42147, maker-scaffold03738-snap-gene-0.15, g20919, g30786, g50038, maker-scaffold00626-augustus-gene-0.43, maker-scaffold09486-snap-gene-0.10, maker-scaffold08166-augustus-gene-0.10, g34436, g17851, g41125, maker-scaffold03681-snap-gene-0.19, augustus_masked-scaffold01936-abinit-gene-0.2, g61511, augustus_masked-scaffold00036-abinit-gene-2.1,
g2445, maker-scaffold01894-snap-gene-0.19, g72604, g53030, augustus_masked-scaffold16134-abinit-gene-0.0, g11239, g5047, g26190, g14267, maker-scaffold02517-augustus-gene-0.17, g9525, g48609, g50053, g2976, augustus_masked-scaffold23816-abinit-gene-0.0, augustus_masked-scaffold01744-abinit-gene-0.11, g20083, g18915, g55459, augustus_masked-scaffold00963-abinit-gene-0.12, maker-scaffold01653-augustus-gene-0.31, g29194, g44833, g20922, maker-scaffold01369-snap-gene-0.29,
g14094, augustus_masked-scaffold00682-abinit-gene-0.12, g1801, maker-scaffold01795-augustus-gene-0.32, g70222, maker-scaffold00156-snap-gene-0.33, g38098, maker-scaffold01264-augustus-gene-0.50, maker-scaffold01353-augustus-gene-0.38, g55939, g52559, g71800, g44824, maker-scaffold02060-snap-gene-0.40, g27, g51638, maker-scaffold03507-snap-gene-0.27, maker-scaffold03300-snap-gene-0.26, g14863, g23386, maker-scaffold01543-snap-gene-0.26, g39384, maker-scaffold00014-snap-gene-0.23, g16188, maker-scaffold03422-augustus-gene-0.22,
g58226, g34468, augustus_masked-scaffold01076-abinit-gene-0.3, g12807, g57034, g30190, g24799, augustus_masked-scaffold01494-abinit-gene-0.11, g51827, g45515, maker-scaffold02164-augustus-gene-0.12, g23731, g35703, maker-scaffold05337-augustus-gene-0.13, g71266, g62965, maker-scaffold00563-augustus-gene-1.10, maker-scaffold02302-snap-gene-0.33, augustus_masked-scaffold07702-abinit-gene-0.5, g4519, maker-scaffold00072-snap-gene-0.28, g8171, g43861, g52577, snap_masked-scaffold03856-abinit-gene-0.12,
g184, g69148, snap_masked-scaffold01032-abinit-gene-0.29, g15265, g27299, g65551, g51802, g6312, g20464, g282, g48565, g42430, g48313, g36221, augustus_masked-scaffold08006-abinit-gene-0.0, maker-scaffold08930-augustus-gene-0.15, maker-scaffold03824-augustus-gene-0.12, g6340, g3136, maker-scaffold25388-snap-gene-0.4, g32273, maker-scaffold00173-augustus-gene-1.22, augustus_masked-scaffold11436-abinit-gene-0.2, g21563, g76139,
g7273, g59637, maker-scaffold05946-augustus-gene-0.9, g68712, g36841, g42036, maker-scaffold04520-snap-gene-0.20, maker-scaffold09905-augustus-gene-0.4, snap_masked-scaffold03464-abinit-gene-0.12, g10270, maker-scaffold09138-snap-gene-0.5, augustus_masked-scaffold02337-abinit-gene-0.5, g74110, maker-scaffold00765-snap-gene-0.28, augustus_masked-scaffold01792-abinit-gene-0.4, maker-scaffold01935-augustus-gene-0.25, g16614, g16970, g64971, g10352, g3210, augustus_masked-scaffold09573-abinit-gene-0.1, maker-scaffold04423-snap-gene-0.17, g53392, g17719,
g23540, g29298, g9906, maker-scaffold01532-augustus-gene-0.20, augustus_masked-scaffold12325-abinit-gene-0.1, g49171, g30980, augustus_masked-scaffold30916-abinit-gene-0.0, g23951, augustus_masked-scaffold00483-abinit-gene-1.2, g41976, g17493, maker-scaffold00093-augustus-gene-0.49, g34472, g63122, g7742, g65805, maker-scaffold09732-snap-gene-0.10, maker-scaffold06088-augustus-gene-0.11, maker-scaffold04549-augustus-gene-0.3, g22362, g68378, g6072, g6354, g40674,
maker-scaffold04588-snap-gene-0.20, maker-scaffold04470-augustus-gene-0.20, g68665, g42621, g18496, g20477, g16309, g70347, g11472, g1744, g66452, g9969, g15962, g159, g10370, g68452, g44412, g34305, g56980, g67825, augustus_masked-scaffold00306-abinit-gene-0.1, g58289, augustus_masked-scaffold33676-abinit-gene-0.0, g5931, g56364,
g33702, g18567, g10790, maker-scaffold00203-snap-gene-0.45, g52227, g6950, maker-scaffold03220-snap-gene-0.28, g32265, g67465, g41876, g14899, g19408, augustus_masked-scaffold01807-abinit-gene-0.2, maker-scaffold06697-augustus-gene-0.10, augustus_masked-scaffold04766-abinit-gene-0.5, maker-scaffold05373-augustus-gene-0.13, maker-scaffold03354-snap-gene-0.29, g77462, g64449, g23895, g4301, g39038, g68550, augustus_masked-scaffold01404-abinit-gene-0.6, snap_masked-scaffold04659-abinit-gene-0.6,
augustus_masked-scaffold18601-abinit-gene-0.1, maker-scaffold00941-augustus-gene-0.29, augustus_masked-scaffold07248-abinit-gene-0.0, g56365, maker-scaffold01922-snap-gene-0.17, g22839, snap_masked-scaffold04150-abinit-gene-0.11, g36003, g29105, maker-scaffold00074-snap-gene-0.36, maker-scaffold02634-augustus-gene-0.20, g65868, g74215, g20198, g21909, g18203, g66580, maker-scaffold04399-augustus-gene-0.11, maker-scaffold00641-snap-gene-0.37, g10451, augustus_masked-scaffold18651-abinit-gene-0.0, g4507, g22233, g28050, g25125,
snap_masked-scaffold00800-abinit-gene-0.36, g12988, g72530, maker-scaffold00392-snap-gene-0.42, g69133, maker-scaffold01638-augustus-gene-0.33, maker-scaffold06164-snap-gene-0.13, g43255, augustus_masked-scaffold16195-abinit-gene-0.1, g4027, g9773, maker-scaffold11232-augustus-gene-0.4, g57485, maker-scaffold01389-augustus-gene-0.37, snap_masked-scaffold12706-abinit-gene-0.4, g29373, snap_masked-scaffold00806-abinit-gene-0.31, g34506, augustus_masked-scaffold02499-abinit-gene-0.0, g33911, g13334, maker-scaffold11103-snap-gene-0.9, maker-scaffold01900-augustus-gene-0.39, g20757, maker-scaffold03120-snap-gene-0.33,
g55374, augustus_masked-scaffold03009-abinit-gene-0.1, augustus_masked-scaffold22207-abinit-gene-0.2, maker-scaffold00391-augustus-gene-0.43, g35405, g21838, maker-scaffold01409-augustus-gene-0.40, augustus_masked-scaffold02865-abinit-gene-0.0, g73280, g54685, maker-scaffold03167-augustus-gene-0.16, g30806, g38976, g38448, g62846, g12228, g22159, augustus_masked-scaffold01110-abinit-gene-0.5, g1202, maker-scaffold00341-snap-gene-1.19, snap_masked-scaffold01175-abinit-gene-0.15, g36942, snap_masked-scaffold04527-abinit-gene-0.17, g66391, maker-scaffold11982-snap-gene-0.6,
maker-scaffold00732-snap-gene-0.50, g24435, g75252, g71547, g59844, g12942, maker-scaffold03720-augustus-gene-0.17, g49616, augustus_masked-scaffold05143-abinit-gene-0.2, g57542, g12272, snap_masked-scaffold08855-abinit-gene-0.6, maker-scaffold06671-augustus-gene-0.14, g2413, g34872, maker-scaffold12866-augustus-gene-0.2, g19312, g17083, augustus_masked-scaffold04362-abinit-gene-0.0, g8716, g19563, g55291, g27607, g7880, g59767,
g56463, g49936, snap_masked-scaffold07793-abinit-gene-0.7, g23638, augustus_masked-scaffold23338-abinit-gene-0.0, g15239, g37855, g66791, g7578, maker-scaffold21961-augustus-gene-0.3, g25806, maker-scaffold00418-snap-gene-0.53, g58605, maker-scaffold00542-snap-gene-0.37, g57912, snap_masked-scaffold16166-abinit-gene-0.2, maker-scaffold00775-augustus-gene-0.34, g71307, maker-scaffold02793-snap-gene-0.22, g65956, g53017, g40879, g33684, g31660, g857,
g30374, g57948, g14195, g21326, g65776, maker-scaffold12513-augustus-gene-0.6, g67055, g41140, g37101, maker-scaffold00452-augustus-gene-1.7, g65061, g50688, maker-scaffold00144-augustus-gene-1.23, g45444, g57575, g21835, g26447, g17064, maker-scaffold10927-snap-gene-0.5, maker-scaffold00047-augustus-gene-1.33, g54132, g38277, g23547, maker-scaffold01001-snap-gene-0.36, g70198,
g27550, g43882, maker-scaffold02548-augustus-gene-0.22, maker-scaffold09480-augustus-gene-0.5, g9459, maker-scaffold08411-augustus-gene-0.7, g61871, augustus_masked-scaffold00766-abinit-gene-0.12, g78027, g4224, g16275, g60697, g19459, maker-scaffold06150-augustus-gene-0.6, g4258, g35456, g36054, g72030, g38159, maker-scaffold21975-augustus-gene-0.1, g54535, maker-scaffold22164-snap-gene-0.3, g6011, maker-scaffold00261-augustus-gene-1.32, g13552,
g9873, g50234, g41526, g19713, maker-scaffold10602-augustus-gene-0.9, g68772, g7539, g44104, g63293, g50831, g62256, g11411, maker-scaffold01560-augustus-gene-0.32, g56718, g36025, g67276, g62234, augustus_masked-scaffold15856-abinit-gene-0.0, g13534, g27071, maker-scaffold19465-snap-gene-0.2, g38537, maker-scaffold00594-augustus-gene-0.43, maker-scaffold06504-snap-gene-0.18, g4581,
g40864, g75059, maker-scaffold01506-augustus-gene-0.30, g18792, g29524, g64443, g12186, snap_masked-scaffold03519-abinit-gene-0.7, g67879, g66943, g15746, g40407, maker-scaffold01081-augustus-gene-0.41, maker-scaffold11410-augustus-gene-0.5, g54107, g78213, augustus_masked-scaffold06016-abinit-gene-0.0, augustus_masked-scaffold00297-abinit-gene-0.15, augustus_masked-scaffold00265-abinit-gene-0.12, g31229, maker-scaffold04163-snap-gene-0.27, augustus_masked-scaffold00694-abinit-gene-0.3, g73164, g30508, maker-scaffold04530-augustus-gene-0.14,
g48860, g59643, g58556, g3134, g57236, g30259, g30714, g40231, g14108, g54450, g24339, maker-scaffold03006-snap-gene-0.32, augustus_masked-scaffold03740-abinit-gene-0.1, augustus_masked-scaffold04349-abinit-gene-0.2, augustus_masked-scaffold11376-abinit-gene-0.1, augustus_masked-scaffold04775-abinit-gene-0.2, g44892, g40640, g14711, maker-scaffold02319-augustus-gene-0.31, g64042, augustus_masked-scaffold27306-abinit-gene-0.0, g70061, g69986, maker-scaffold05054-snap-gene-0.17,
g64644, maker-scaffold05377-snap-gene-0.17, g51960, g65259, g67527, g32372, g32507, maker-scaffold03252-augustus-gene-0.22, maker-scaffold00659-augustus-gene-0.29, g77695, snap_masked-scaffold01546-abinit-gene-0.12, maker-scaffold04035-snap-gene-0.17, g62876, g34130, g9712, g65995, maker-scaffold02768-augustus-gene-0.20, snap_masked-scaffold14234-abinit-gene-0.2, g24870, maker-scaffold04414-augustus-gene-0.22, g542, g67615, g10813, g40959, g35349,
g43351, maker-scaffold10934-snap-gene-0.11, g13613, g36132, g17913, g1376, maker-scaffold01049-augustus-gene-0.41, g71101, g45812, augustus_masked-scaffold19696-abinit-gene-0.0, g17400, snap_masked-scaffold02918-abinit-gene-0.18, g37844, augustus_masked-scaffold00105-abinit-gene-1.2, g61190, g49524, g27739, maker-scaffold03159-snap-gene-0.20, maker-scaffold10034-augustus-gene-0.16, maker-scaffold04103-augustus-gene-0.16, maker-scaffold02402-snap-gene-0.20, g24290, g23872, g10881, augustus_masked-scaffold01984-abinit-gene-0.1,
g23420, augustus_masked-scaffold06237-abinit-gene-0.1, augustus_masked-scaffold01415-abinit-gene-0.2, g32640, g33878, g42724, g50815, g53958, g51666, g38143, maker-scaffold02285-snap-gene-0.29, maker-scaffold04566-augustus-gene-0.10, maker-scaffold01018-augustus-gene-0.39, g8617, maker-scaffold01600-snap-gene-0.33, g63761, augustus_masked-scaffold04537-abinit-gene-0.5, maker-scaffold01188-augustus-gene-0.31, augustus_masked-scaffold00885-abinit-gene-0.0, maker-scaffold23541-snap-gene-0.3, maker-scaffold02634-augustus-gene-0.19, g36056, g7041, g11032, maker-scaffold02368-snap-gene-0.31,
g24428, g33953, g25030, maker-scaffold01011-augustus-gene-0.42, g74652, g60153, g37278, maker-scaffold07010-augustus-gene-0.17, maker-scaffold07876-augustus-gene-0.11, g27811, g57238, g6530, g65368, g44125, g4561, g59931, g20934, maker-scaffold02942-augustus-gene-0.21, maker-scaffold03512-snap-gene-0.19, g54221, g68522, g18450, augustus_masked-scaffold01872-abinit-gene-0.3, g40144, maker-scaffold01484-snap-gene-0.22,
augustus_masked-scaffold05022-abinit-gene-0.2, augustus_masked-scaffold00583-abinit-gene-0.8, maker-scaffold08230-snap-gene-0.8, maker-scaffold14929-snap-gene-0.3, g42820, g48479, augustus_masked-scaffold06231-abinit-gene-0.2, snap_masked-scaffold19857-abinit-gene-0.2, g44843, g1940, g62362, maker-scaffold00818-snap-gene-0.59, augustus_masked-scaffold01182-abinit-gene-0.14, g58926, g17196, g62708, g21661, maker-scaffold02107-augustus-gene-0.29, g56566, maker-scaffold01177-snap-gene-0.41, g76737, g7950, g62587, g25218, g29473,
maker-scaffold11462-snap-gene-0.14, g13256, g44845, g55629, g26445, g3319, g31014, g11168, g55892, snap_masked-scaffold35213-abinit-gene-0.1, g14960, g48315, maker-scaffold03543-augustus-gene-0.5, maker-scaffold01386-augustus-gene-0.48, g44708, snap_masked-scaffold00386-abinit-gene-0.12, g23433, maker-scaffold06709-augustus-gene-0.16, maker-scaffold07064-snap-gene-0.14, g162, maker-scaffold00988-augustus-gene-0.35, maker-scaffold00630-snap-gene-0.29, g26150, g47267, g61653,
g317, g63713, augustus_masked-scaffold02561-abinit-gene-0.5, g33708, g1131, maker-scaffold21552-snap-gene-0.3, g15691, augustus_masked-scaffold09734-abinit-gene-0.2, g35157, g4920, g1213, g4560, g58898, augustus_masked-scaffold12121-abinit-gene-0.1, maker-scaffold00110-augustus-gene-0.42, maker-scaffold01809-augustus-gene-0.16, g44309, g37770, maker-scaffold14333-snap-gene-0.4, augustus_masked-scaffold05384-abinit-gene-0.0, maker-scaffold00377-augustus-gene-0.29, g44329, g64936, g38614, g17254,
g2669, g27168, maker-scaffold07603-augustus-gene-0.9, g63475, g62795, g71565, g66537, g42714, g61465, g13894, g51503, maker-scaffold07217-augustus-gene-0.11, g41290, g62405, maker-scaffold00363-snap-gene-0.38, maker-scaffold08092-snap-gene-0.19, g1717, g30356, g68422, g60400, augustus_masked-scaffold02426-abinit-gene-0.7, g12386, g66948, maker-scaffold00497-augustus-gene-1.9, maker-scaffold22913-snap-gene-0.4,
g31903, augustus_masked-scaffold00195-abinit-gene-1.10, g76978, augustus_masked-scaffold17491-abinit-gene-0.1, g53364, maker-scaffold01847-snap-gene-0.24, g40228, snap_masked-scaffold10596-abinit-gene-0.6, maker-scaffold02580-snap-gene-0.32, g23701, maker-scaffold00529-snap-gene-0.28, g45215, g48553, g50240, g56523, g74449, g54860, maker-scaffold18386-augustus-gene-0.5, g4548, maker-scaffold04893-snap-gene-0.14, g2888, augustus_masked-scaffold19394-abinit-gene-0.1, g70541, augustus_masked-scaffold14916-abinit-gene-0.0, g16610,
g25887, g10091, augustus_masked-scaffold02412-abinit-gene-0.7, maker-scaffold04544-augustus-gene-0.12, g8706, g141, g62125, maker-scaffold04762-augustus-gene-0.18, g82, maker-scaffold00841-augustus-gene-0.29, g60810, g68820, g26245, maker-scaffold01403-snap-gene-0.33, maker-scaffold10448-augustus-gene-0.6, g66807, g9752, augustus_masked-scaffold10831-abinit-gene-0.1, g47070, g10770, maker-scaffold20627-snap-gene-0.3, g36884, augustus_masked-scaffold04524-abinit-gene-0.3, g49640, g52291,
maker-scaffold00219-snap-gene-1.15, g51516, g9511, g928, maker-scaffold12804-augustus-gene-0.6, g9464, g32901, augustus_masked-scaffold05060-abinit-gene-0.3, maker-scaffold00293-snap-gene-0.37, g36062, maker-scaffold00501-augustus-gene-1.5, g35491, maker-scaffold01289-snap-gene-0.35, g30973, maker-scaffold02940-augustus-gene-0.16, maker-scaffold02213-snap-gene-0.33, g5318, maker-scaffold01195-augustus-gene-0.32, maker-scaffold06953-snap-gene-0.18, maker-scaffold06474-augustus-gene-0.11, g70735, g56185, g7689, maker-scaffold03190-augustus-gene-0.16, g54643,
maker-scaffold04900-augustus-gene-0.33, g57191, g46890, maker-scaffold05674-augustus-gene-0.8, g63752, maker-scaffold19940-snap-gene-0.4, g62367, g38058, g26653, g57882, g32011, g71347, maker-scaffold08025-augustus-gene-0.12, maker-scaffold13887-snap-gene-0.3, g70676, augustus_masked-scaffold03502-abinit-gene-0.9, g19681, g54306, maker-scaffold00557-snap-gene-1.15, maker-scaffold03163-snap-gene-0.19, g47689, g47188, g58364, g14059, maker-scaffold11966-snap-gene-0.5,
maker-scaffold00005-augustus-gene-0.26, g53915, g33542, g18042, g32668, maker-scaffold16341-augustus-gene-0.5, g9288, g11454, g1963, maker-scaffold00005-snap-gene-2.48, maker-scaffold01553-augustus-gene-0.29, g36145, augustus_masked-scaffold15902-abinit-gene-0.0, augustus_masked-scaffold03459-abinit-gene-0.2, g66027, maker-scaffold00683-augustus-gene-0.39, maker-scaffold00249-snap-gene-1.20, maker-scaffold04938-snap-gene-0.14, g8644, g62374, g3021, g56759, augustus_masked-scaffold01972-abinit-gene-0.2, g2845, g15513,
maker-scaffold10518-augustus-gene-0.11, g40075, maker-scaffold00987-augustus-gene-0.34, g11774, g51682, augustus_masked-scaffold13146-abinit-gene-0.0, g53161, g8610, augustus_masked-scaffold08538-abinit-gene-0.2, g39334, g18314, augustus_masked-scaffold10203-abinit-gene-0.0, g3811, maker-scaffold07349-snap-gene-0.12, maker-scaffold01510-snap-gene-0.37, maker-scaffold00683-snap-gene-0.41, g32603, augustus_masked-scaffold18864-abinit-gene-0.0, g15409, g21120, maker-scaffold02527-snap-gene-0.18, maker-scaffold00299-snap-gene-0.44, g66436, g29400, g15111,
g20110, maker-scaffold00961-snap-gene-0.29, maker-scaffold03746-augustus-gene-0.15, maker-scaffold09526-snap-gene-0.7, maker-scaffold05119-augustus-gene-0.15, maker-scaffold00207-augustus-gene-1.30, g39356, g14142, g34684, g71103, g12180, g26476, g43000, g57788, g54606, g16422, augustus_masked-scaffold36235-abinit-gene-0.0, maker-scaffold01604-augustus-gene-0.32, g22836, g36987, g59282, maker-scaffold00682-augustus-gene-0.36, augustus_masked-scaffold06506-abinit-gene-0.2, g67554, g63624,
g37250, g9952, g53170, augustus_masked-scaffold01553-abinit-gene-0.2, g75434, g39866, snap_masked-scaffold01571-abinit-gene-0.7, g27921, g55975, g6309, maker-scaffold02424-snap-gene-0.19, augustus_masked-scaffold22526-abinit-gene-0.1, maker-scaffold05141-snap-gene-0.20, g31935, g52531, snap_masked-scaffold10496-abinit-gene-0.4, g9121, g63420, g20293, g44632, g5762, g73285, g64253, snap_masked-scaffold06275-abinit-gene-0.7, snap_masked-scaffold03819-abinit-gene-0.19,
g20478, g41764, g25843, g18497, maker-scaffold00064-augustus-gene-0.33, g65415, g57554, g58230, g40530, maker-scaffold09571-snap-gene-0.8, g28455, g23334, g56183, g11244, snap_masked-scaffold07879-abinit-gene-0.6, g953, maker-scaffold00495-augustus-gene-0.36, maker-scaffold15290-snap-gene-0.5, g48835, augustus_masked-scaffold05949-abinit-gene-0.8, g63185, maker-scaffold11753-augustus-gene-0.10, maker-scaffold00296-snap-gene-0.28, maker-scaffold01426-augustus-gene-0.28, g34970,
maker-scaffold04909-augustus-gene-0.27, g7464, maker-scaffold35762-augustus-gene-0.2, augustus_masked-scaffold01787-abinit-gene-0.0, g69083, augustus_masked-scaffold02224-abinit-gene-0.3, maker-scaffold08547-augustus-gene-0.10, g11057, g30211, maker-scaffold00194-snap-gene-0.39, g18396, augustus_masked-scaffold10939-abinit-gene-0.0, g27130, g28090, maker-scaffold00700-augustus-gene-0.43, augustus_masked-scaffold18933-abinit-gene-0.0, augustus_masked-scaffold14992-abinit-gene-0.0, maker-scaffold03031-snap-gene-0.22, g63399, augustus_masked-scaffold07368-abinit-gene-0.0, g12400, g36768, maker-scaffold00444-snap-gene-0.53, maker-scaffold00493-snap-gene-0.32, g58742,
g9328, g39783, g50429, maker-scaffold03973-snap-gene-0.12, g60079, augustus_masked-scaffold03797-abinit-gene-0.3, g21370, augustus_masked-scaffold18135-abinit-gene-0.0, g20623, g45546, g27163, g16955, g34323, maker-scaffold10273-snap-gene-0.8, g62734, maker-scaffold29951-augustus-gene-0.1, g53138, g25550, augustus_masked-scaffold00165-abinit-gene-0.0, g45973, g69245, g45924, g18654, maker-scaffold22718-snap-gene-0.6, g13555,
g75934, g31927, g10983, g24273, g27644, g41580, g74409, augustus_masked-scaffold03808-abinit-gene-0.3, g36376, g45306, g19513, g43975, g11068, g61506, snap_masked-scaffold00695-abinit-gene-0.17, g27620, augustus_masked-scaffold07932-abinit-gene-0.0, maker-scaffold07723-augustus-gene-0.7, maker-scaffold02914-augustus-gene-0.14, augustus_masked-scaffold10964-abinit-gene-0.0, g44885, augustus_masked-scaffold15646-abinit-gene-0.0, augustus_masked-scaffold37623-abinit-gene-0.0, g9448, g68710,
g12192, maker-scaffold21657-augustus-gene-0.3, g58526, maker-scaffold00373-snap-gene-0.37, maker-scaffold21691-snap-gene-0.7, g6364, g18822, g9445, maker-scaffold00335-augustus-gene-0.51, g23130, maker-scaffold00402-snap-gene-1.25, maker-scaffold14567-augustus-gene-0.5, augustus_masked-scaffold08327-abinit-gene-0.2, g56208, g1199, augustus_masked-scaffold19814-abinit-gene-0.0, g15500, g79791, maker-scaffold00337-augustus-gene-1.13, g7263, g17920, g76012, maker-scaffold06481-augustus-gene-0.6, g4952, g62498,
g15916, g29027, g17210, augustus_masked-scaffold07966-abinit-gene-0.0, g4505, g8422, maker-scaffold06412-snap-gene-0.19, g15511, augustus_masked-scaffold16523-abinit-gene-0.0, maker-scaffold22075-augustus-gene-0.2, g21333, g51560, g19038, augustus_masked-scaffold00431-abinit-gene-0.11, g29615, g6006, g76380, maker-scaffold02786-augustus-gene-0.22, maker-scaffold13700-snap-gene-0.14, maker-scaffold05996-augustus-gene-0.4, augustus_masked-scaffold00219-abinit-gene-0.1, g45452, maker-scaffold05328-augustus-gene-0.12, g41258, g16877

Regulon: maker-scaffold00227-augustus-gene-0.34 targets
